# Protein biosynthesis > translation initiation > eIF2A-eIF5B initiator tRNA carrier complex > Met-tRNA positioning component eIF5B

Organism: Miscanthus sinensis
Source: MapMan bin assignment (PLAZA 5.0)

Genes assigned to this bin (4):
- Misin14G092800
- Misin15G116100
- Misin16G251800
- Misin17G265400

Identifier: 17.4.3.2
Parent bin: Protein biosynthesis > translation initiation > eIF2A-eIF5B initiator tRNA carrier complex
